Organism: Actinidia chinensis
Source: MapMan bin assignment (PLAZA 5.0)

Genes assigned to this bin (3):
- Actinidia06769
- Actinidia32448
- Actinidia38854

MapMan bin: Protein modification > acetylation > N-terminal acetylase (NAA70)
Identifier: 18.2.6
Parent bin: Protein modification > acetylation
